Wnt signaling pathway - Chrysoperla carnea
KEGG pathway ccrn04310
Organism: Chrysoperla carnea (Eukaryotes > Animals > Insects > other Insecta)
Projected from a reference pathway through KEGG orthologs, so not all of it need apply to this organism.
Class: Environmental Information Processing > Signal transduction

## Interactions and regulation (reference wiring, genes placed by orthology)
* por activates Wnt6 group (Wnt6, Wnt4, Wnt10, wg, 123297730 [WNT5]).
* Wnt6 group activates fz2/fz and arr.
* arr binds fz2/fz.
* fz2/fz acts indirectly on dsh.
* dsh inhibits 123293984 [GSK3B].
* dsh binds CkIIbeta/123296985 [CSNK2A]/123302222 [CSNK2A].
* 123293984 [GSK3B] inhibits arm by phosphorylation.
* arm activates pan.
* pan induces expression of 123293521 [CCND2]/123292208 [CCND3].
* Notum inhibits Wnt6 group.
* Pka-C1/123291515 [PKA]/123292845 [PKA] binds Psn.
* Pka-C1/123291515 [PKA]/123292845 [PKA] inhibits 123293984 [GSK3B].
* Pka-C1/123291515 [PKA]/123292845 [PKA] phosphorylates arm.
* Psn activates arm.
* 123290396 [CSNK1A] binds Axn and arm.
* Axn binds dco, dsh, 123293984 [GSK3B] and arm.
* 123297923 [LZTS2] inhibits arm.
* 123306057 [MAP3K7] phosphorylates nmo.
* nmo inhibits pan by phosphorylation.
* Sirt1 inhibits arm.
* pont binds pan and arm.
* Med activates pan.
* 123293288 [EP300] binds pan.
* shf inhibits Wnt6 group.
* 123295253 [BAMBI] activates arr and fz2/fz by binding.
* 123295253 [BAMBI] activates dsh.
* 123293398 [CACYBP] binds 123292238 [SKP1].
* 123292238 [SKP1] binds ebi.
* ebi ubiquitinates arm.
* slmb ubiquitinates arm.
* slmb binds 123292238 [SKP1].
* 123292238 [SKP1] binds Cul1.
* Cul1 binds Roc1a.
* CtBP inhibits pan.
* p120ctn inhibits pan.
* Rho1 acts indirectly on bsk.
* Rho1 dissociates from DAAM.
* DAAM binds dsh.
* dsh acts indirectly on Mtl/123296989 [RAC1].
* dsh binds Vang and 123300218 [PRICKLE].
* 123300218 [PRICKLE] binds Vang.
* Mtl/123296989 [RAC1] activates bsk.
* fz2/fz binds 123293002 [ROR1]/123293271 [ROR1] and 123302087 [RYK].
* 123297730 [WNT5] activates fz2/fz.
* fz2/fz acts indirectly on norpA/Plc21C.
* norpA/Plc21C is linked to CaMKII, 123299269 [PPP3C]/123291407 [PPP3R] and Pkc53E via Calcium cation.

## Genes
* por (123302959): protein-serine O-palmitoleoyltransferase porcupine [K00181; EC 2.3.1.250]
* 123297730: protein Wnt-1-like [K00444]
* Wnt6 (123292528): wingless-type MMTV integration site family, member 6 [K00445]
* Wnt4 (123292539): wingless-type MMTV integration site family, member 9 [K01064]
* Wnt10 (123292499): wingless-type MMTV integration site family, member 10 [K01357]
* shf (123302769): WNT inhibitory factor 1 [K01691]
* arm (123294477): catenin beta 1 [K02105]
* Axn (123295415): axin 1 [K02157]
* dally (123290547): dally [K02306]
* dsh (123302499): segment polarity protein dishevelled [K02353]
* fz2 (123299369): frizzled 5/8 [K02375]
* fz (123304930): frizzled 1/7 [K02432]
* Pkc53E (123299209): protein kinase C, brain isozyme isoform X1 [K02677; EC 2.7.11.13]
* arr (123297320): low density lipoprotein receptor-related protein 5/6 [K03068]
* 123293984: glycogen synthase kinase-3 beta-like isoform X1 [K03083; EC 2.7.11.26]
* 123292238: S-phase kinase-associated protein 1 [K03094]
* 123296985: casein kinase II subunit alpha isoform X1 [K03097; EC 2.7.11.1]
* 123302222: casein kinase II subunit alpha [K03097; EC 2.7.11.1]
* CkIIbeta (123294256): casein kinase II subunit beta isoform X1 [K03115]
* wg (123290827): wingless-type MMTV integration site family, member 1 [K03209]
* Cul1 (123299641): cullin 1 [K03347]
* slmb (123297252): F-box and WD-40 domain protein 1/11 [K03362]
* Roc1a (123293855): RING-box protein 1A [K03868; EC 2.3.2.32]
* 123291515: cAMP-dependent protein kinase catalytic subunit alpha-like [K04345; EC 2.7.11.11]
* 123292845: cAMP-dependent protein kinase catalytic subunit alpha-like [K04345; EC 2.7.11.11]
* Pka-C1 (123301774): cAMP-dependent protein kinase catalytic subunit 1 [K04345; EC 2.7.11.11]
* 123299269: serine/threonine-protein phosphatase 2B catalytic subunit 3-like isoform X1 [K04348; EC 3.1.3.16]
* 123296989: ras-related protein Rac1 [K04392]
* Mtl (123305226): ras-related C3 botulinum toxin substrate 1 [K04392]
* 123306057: mitogen-activated protein kinase kinase kinase 7-like [K04427; EC 2.7.11.25]
* bsk (123300041): stress-activated protein kinase JNK isoform X1 [K04440; EC 2.7.11.24]
* nmo (123294772): serine/threonine-protein kinase NLK [K04468; EC 2.7.11.24]
* pan (123298057): protein pangolin, isoforms A/H/I/S isoform X1 [K04491]
* CtBP (123305699): C-terminal-binding protein isoform X1 [K04496; EC 1.1.1.428]
* 123293288: CREB-binding protein-like isoform X1 [K04498; EC 2.3.1.48]
* pont (123291925): ruvB-like 1 [K04499; EC 5.6.2.4]
* Med (123302614): mothers against decapentaplegic homolog 4 [K04501]
* Psn (123291869): presenilin 1 [K04505; EC 3.4.23.-]
* 123293398: calcyclin binding protein [K04507]
* ebi (123290487): transducin (beta)-like 1 [K04508]
* Vang (123300143): vang-like [K04510]
* 123300218: prickle [K04511]
* DAAM (123299000): dishevelled associated activator of morphogenesis [K04512]
* Rho1 (123299167): Ras homolog gene family, member A [K04513]
* CaMKII (123298601): calcium/calmodulin-dependent protein kinase type II alpha chain isoform X1 [K04515; EC 2.7.11.17]
* stan (123290559): cadherin EGF LAG seven-pass G-type receptor 1 [K04600]
* 123293002: muscle, skeletal receptor tyrosine protein kinase-like [K05122; EC 2.7.10.1]
* 123293271: tyrosine-protein kinase transmembrane receptor Ror-like [K05122; EC 2.7.10.1]
* 123302087: tyrosine-protein kinase Drl-like [K05128; EC 2.7.10.1]
* norpA (123294279): 1-phosphatidylinositol 4,5-bisphosphate phosphodiesterase isoform X1 [K05858; EC 3.1.4.11]
* Plc21C (123294881): 1-phosphatidylinositol 4,5-bisphosphate phosphodiesterase classes I and II isoform X1 [K05858; EC 3.1.4.11]
* 123291407: serine/threonine-protein phosphatase 2B regulatory subunit [K06268]
* rk (123298850): leucine-rich repeat-containing G protein-coupled receptor 6 [K08399]
* 123290396: casein kinase I-like isoform X1 [K08957; EC 2.7.11.1]
* dco (123296940): casein kinase I isoform X1 [K08960; EC 2.7.11.1]
* 123293521: G1/S-specific cyclin-D2 [K10151]
* 123292208: G1/S-specific cyclin-D3 [K10152]
* 123295253: BMP and activin membrane-bound inhibitor [K10162]
* Sirt1 (123297301): NAD-dependent protein deacetylase sirtuin-1 [K11411; EC 2.3.1.286]
* Notum (123300684): palmitoleoyl-protein carboxylesterase NOTUM [K19882; EC 3.1.1.98]
* dgo (123300563): ankyrin repeat domain-containing protein 6 [K21435]
* Cby (123296471): protein chibby 1 [K23402]
* p120ctn (123302325): catenin delta-2 [K23491]
* Smox (123299982): mothers against decapentaplegic homolog 3 [K23605]
* 123297923: leucine zipper putative tumor suppressor 2 [K26471]
* 123305066: colorectal mutant cancer protein [K26734]
